Organism: Solanum lycopersicum
Source: MapMan bin assignment (MapMan store resource 539)

Genes assigned to this bin (1):
- LOC101255037 (pyruvate, phosphate dikinase regulatory protein 1, chloroplastic)

MapMan bin: Carbohydrate metabolism > gluconeogenesis > pyruvate orthophosphate dikinase activity > regulatory pyruvate orthophosphate dikinase kinase
Identifier: 3.10.2.2
Parent bin: Carbohydrate metabolism > gluconeogenesis > pyruvate orthophosphate dikinase activity
